Arachidonic acid metabolism in Brachyspira sp. CAG:700 (metagenomic species pangenome msp_0395)
Subsystem of Gut microbiome atlas model msp_0395, a genome-scale metabolic model of Brachyspira sp. CAG:700 (metagenomic species pangenome msp_0395). It holds 3 reactions.
The model file names no subsystems; reactions are grouped by the subsystem or pathway that their identifiers have in BiGG, VMH, KEGG or MetaCyc, so a group may be only a fragment of its pathway.

1. Glutathione: 5-HPETE oxidoreductase, EC 1.11.1.9
   2 GSH + 5(S)-HPETE -> H2O + Oxidized glutathione + 5-HETE  (cytosol)

2. Glutathione: 15-HPETE oxidoreductase, EC 1.11.1.9
   2 GSH + 15(S)-HPETE -> H2O + Oxidized glutathione + 15(S)-HETE  (cytosol)

3. (5-Glutamyl)-peptide:amino-acid 5-glutamyltransferase, EC 2.3.2.2
   Leukotriene C4 + Amino acid <-> LTD4 + 5-L-Glutamyl amino acid  (cytosol)